L-proline biosynthesis III

Organism: Oryza glaberrima
Source: OglaberrimaCyc enzyme list, placed on PMN pathways by enzyme name (computationally predicted pathway/genome database)

Reactions in order:
1. L-glutamate + ATP => γ-L-glutamyl 5-phosphate + ADP (EC 2.7.2.11; GLUTKIN-RXN)
   enzyme: glutamate 5-kinase, encoded by ORGLA01G0310900, ORGLA05G0163900
2. γ-L-glutamyl 5-phosphate + NADPH + H+ => L-glutamate 5-semialdehyde + phosphate + NADP+ (EC 1.2.1.41; GLUTSEMIALDEHYDROG-RXN)
   enzyme: glutamate-5-semialdehyde dehydrogenase, encoded by ORGLA01G0310900, ORGLA05G0163900
3. L-ornithine + 2-oxoglutarate => L-glutamate + L-glutamate 5-semialdehyde (EC 2.6.1.13; ORNITHINE-GLU-AMINOTRANSFERASE-RXN)
   enzyme: ornithine aminotransferase, encoded by ORGLA03G0254900
4. L-glutamate 5-semialdehyde <=> H+ + H2O + (S)-1-pyrroline-5-carboxylate (SPONTPRO-RXN; spontaneous)
   follows step 2
5. (S)-1-pyrroline-5-carboxylate + NAD(P)H + 2 H+ => L-proline + NAD(P)+ (EC 1.5.1.2; PYRROLINECARBREDUCT-RXN)
   enzyme: pyrroline-5-carboxylate reductase, encoded by ORGLA01G0376900

Genes (4): ORGLA01G0310900, ORGLA05G0163900, ORGLA03G0254900, ORGLA01G0376900

Identifier: PWY-3341
Pathway class: L-proline Biosynthesis
Evidence in the reference record: experimental
References: PMID 8022935, 1384052, 9576796, 8103048, 15032841, 12602867, 14742440

Summary (from the reference record of this pathway):
In addition to be a major constituent of proteins, proline also acts as an osmotic protectant in bacteria, plants and animals that are under osmotic stress. In Arabidopsis, proline can account for up to 20% of the free amino acid pool after salt stress[PMID 8022935]. There are two alternative routes in proline biosynthesis in higher plants: the ornithine and the glutamate pathways. It is also known that, as in plants, both ornithine and glutamate are precursors of proline biosynthesis in microorganisms and mammals. The plant glutamate pathway differs from that in bacteria and human. In bacteria and human, the conversion of glutamate to glutamate-5-semialdehyde (GSA) is catalyzed by two enzymes via two consecutive reactions, whereas, in higher plants the conversion is catalyzed by a bi-functional enzyme in a single reaction[PMID 1384052]. Many research activities have been devoted to understand the relative contributions of the two alternative pathways to the increased proline accumulations under stress. Measurement of free proline content and gene expression and enzyme activity levels from salt-stress treated plants[PMID 9576796] showed that in young Arabidopsis plants, both the ornithine and the glutamate pathways contribute to the increase of proline level during osmotic stress, whereas, in adult plants, only the glutamate pathway plays an important role in proline accumulation. The decreased ornithine aminotransferase (OAT) and increased pyrroline-5-carboxylate synthetase (P5CS) transcripts level in salt-stressed month bean plants suggested that the glutamate pathway is the major contributor in proline accumulation upon osmotic stress[PMID 8103048]. The same study also found that the glutamate pathway is upregulated under nitrogen limitation, whereas, the ornithine pathway is prominent under high nitrogen input. Studies of transcripts level of P5CS and OAT and their correlations with the free proline content in Medicago, however, suggested that both the ornithine and the glutamate pathways contribute to the osmotic stress-induced proline accumulation[PMID 15032841]. Abscisic acid (ABA) and salt stress stimulate proline biosynthesis in plants[PMID 12602867]. On the other hand, phospholipase D (PLD) was shown a negative regulator of proline biosynthesis in Arabidopsis thaliana[PMID 14742440]. The first reaction catalyzed by P5CS is the rate-limiting step. P5CS is primarily regulated at the transcriptional level[PMID 9351242].
